Organism: Ananas comosus
Source: MapMan bin assignment (PLAZA 5.0)

Genes assigned to this bin (1):
- LOC109723891 (mini-chromosome maintenance complex-binding protein)

MapMan bin: Cell cycle organisation > DNA replication > preinitiation > MCM replicative DNA helicase complex > associated component ETG1
Identifier: 13.2.1.2.7
Parent bin: Cell cycle organisation > DNA replication > preinitiation > MCM replicative DNA helicase complex
